Path2Models BMID000000140447: Biosynthesis of type II polyketide products
Organism: Photorhabdus asymbiotica subsp. asymbiotica (strain ATCC 43949 / 3105-77)
1 reaction and 1 gene.
The model assigns no subsystems; reactions are grouped by the KEGG pathway of their KEGG reaction, so a group may be only a fragment of its pathway. Arrows are two-way because the pipeline did not curate directions.

reaction | equation | compartment | EC | gene rule | PMID
MNXR55427_i: FMNH2:NAD+ oxidoreductase | 2 H(+) + NADH(2-) + flavin mononucleotide ⇌ FMNH2 + NAD(+) | intracellular | 1.5.1.-, 1.5.1.29, 1.5.1.39, 1.5.1.41, 1.5.1.42 | PAU_03875 | -